Organism: Manihot esculenta
Source: PlantRegMap
Method: promoter motif matches that lie in conserved elements or pass the FunTFBS conservation filter

Targets with a functional binding site (FunTFBS) (82):
Manes.01G104700, Manes.01G157500, Manes.01G247100, Manes.02G061100, Manes.02G127500, Manes.02G159800, Manes.02G194100, Manes.02G214000, Manes.03G010900, Manes.03G053600, Manes.03G086300, Manes.03G113900, Manes.03G157700, Manes.03G200800, Manes.04G024100, Manes.04G026200, Manes.04G034200, Manes.05G047400, Manes.05G124800, Manes.05G138300, Manes.05G166100, Manes.06G008200, Manes.06G075400, Manes.06G123700, Manes.06G126300,
Manes.06G126700, Manes.06G144100, Manes.07G012400, Manes.07G064800, Manes.07G116300, Manes.07G136700, Manes.08G002200, Manes.09G044900, Manes.09G045000, Manes.09G066300, Manes.09G068600, Manes.09G105700, Manes.09G114400, Manes.10G066200, Manes.10G101800, Manes.11G144300, Manes.12G025200, Manes.12G029900, Manes.12G032700, Manes.12G043400, Manes.13G027300, Manes.13G054700, Manes.13G062400, Manes.13G070800, Manes.13G128800,
Manes.13G145100, Manes.14G005000, Manes.14G005100, Manes.14G016400, Manes.14G016500, Manes.14G028800, Manes.14G032100, Manes.14G044500, Manes.14G061300, Manes.14G071700, Manes.14G081600, Manes.14G081700, Manes.14G092600, Manes.14G166600, Manes.15G002700, Manes.15G057500, Manes.15G058100, Manes.15G066100, Manes.15G092300, Manes.15G107900, Manes.16G030100, Manes.16G042800, Manes.16G092400, Manes.16G098700, Manes.17G098600,
Manes.18G073400, Manes.18G103000, Manes.18G133300, Manes.S045100, Manes.S053300, Manes.S077000, Manes.S089900

Targets with a motif in a conserved element (320):
Manes.01G012500, Manes.01G034300, Manes.01G041500, Manes.01G043800, Manes.01G045500, Manes.01G046600, Manes.01G057700, Manes.01G057900, Manes.01G067100, Manes.01G081600, Manes.01G089700, Manes.01G110100, Manes.01G115500, Manes.01G173500, Manes.01G193600, Manes.01G208100, Manes.01G212900, Manes.01G221100, Manes.01G224300, Manes.01G226800, Manes.01G227400, Manes.01G231300, Manes.01G238500, Manes.01G238600, Manes.01G239700,
Manes.01G256700, Manes.01G262900, Manes.01G267900, Manes.02G004800, Manes.02G015100, Manes.02G083700, Manes.02G092200, Manes.02G115400, Manes.02G116600, Manes.02G120200, Manes.02G151700, Manes.02G158700, Manes.02G168200, Manes.02G176900, Manes.02G180700, Manes.02G193500, Manes.02G193700, Manes.02G193800, Manes.02G195400, Manes.02G197600, Manes.02G202800, Manes.02G213100, Manes.02G216200, Manes.03G004500, Manes.03G004800,
Manes.03G010200, Manes.03G021800, Manes.03G024700, Manes.03G027000, Manes.03G048400, Manes.03G051700, Manes.03G055400, Manes.03G056800, Manes.03G057000, Manes.03G058900, Manes.03G068800, Manes.03G078700, Manes.03G090100, Manes.03G101200, Manes.03G103600, Manes.03G131200, Manes.03G132300, Manes.03G137600, Manes.03G188600, Manes.04G026700, Manes.04G031500, Manes.04G061200, Manes.04G061800, Manes.04G092700, Manes.04G093600,
Manes.04G123600, Manes.04G129000, Manes.04G140100, Manes.04G142400, Manes.04G147700, Manes.04G147800, Manes.04G148700, Manes.04G153300, Manes.04G159000, Manes.05G018400, Manes.05G020000, Manes.05G024200, Manes.05G059000, Manes.05G077100, Manes.05G081700, Manes.05G086100, Manes.05G087800, Manes.05G090500, Manes.05G094000, Manes.05G108300, Manes.05G112600, Manes.05G128600, Manes.05G142100, Manes.05G146600, Manes.05G149700,
Manes.05G152700, Manes.05G154100, Manes.05G155000, Manes.05G159000, Manes.05G163300, Manes.05G170100, Manes.05G170800, Manes.05G193600, Manes.06G009900, Manes.06G025200, Manes.06G068700, Manes.06G085000, Manes.06G086000, Manes.06G097100, Manes.06G126400, Manes.06G145400, Manes.06G146300, Manes.06G156400, Manes.07G012900, Manes.07G024900, Manes.07G064500, Manes.07G075100, Manes.07G120100, Manes.07G123200, Manes.07G133000,
Manes.07G133900, Manes.07G137300, Manes.08G002400, Manes.08G007000, Manes.08G023300, Manes.08G030500, Manes.08G030900, Manes.08G093400, Manes.08G105200, Manes.08G105900, Manes.08G117900, Manes.08G140600, Manes.08G162000, Manes.09G000500, Manes.09G008300, Manes.09G027400, Manes.09G048400, Manes.09G052200, Manes.09G059900, Manes.09G060600, Manes.09G080000, Manes.09G105800, Manes.09G108500, Manes.09G116200, Manes.09G116300,
Manes.09G116500, Manes.09G126600, Manes.09G135400, Manes.09G137900, Manes.09G151400, Manes.09G173900, Manes.09G182800, Manes.09G188700, Manes.10G020500, Manes.10G049100, Manes.10G052900, Manes.10G055600, Manes.10G090500, Manes.10G090700, Manes.10G122300, Manes.10G122600, Manes.10G130000, Manes.10G132100, Manes.10G136100, Manes.10G143200, Manes.10G143900, Manes.10G150100, Manes.10G151100, Manes.11G008700, Manes.11G012000,
Manes.11G026000, Manes.11G027700, Manes.11G038200, Manes.11G061200, Manes.11G064400, Manes.11G096000, Manes.11G098300, Manes.11G099000, Manes.11G131800, Manes.11G135100, Manes.11G145400, Manes.11G149700, Manes.11G152700, Manes.12G013300, Manes.12G020800, Manes.12G023000, Manes.12G036200, Manes.12G039000, Manes.12G044400, Manes.12G045400, Manes.12G046800, Manes.12G048300, Manes.12G052800, Manes.12G052900, Manes.12G058300,
Manes.12G101000, Manes.12G108600, Manes.12G110200, Manes.12G130800, Manes.12G145400, Manes.12G146600, Manes.12G151600, Manes.12G152600, Manes.12G155700, Manes.13G018600, Manes.13G025100, Manes.13G033000, Manes.13G033100, Manes.13G035400, Manes.13G040500, Manes.13G047200, Manes.13G050100, Manes.13G062500, Manes.13G065700, Manes.13G086300, Manes.13G097600, Manes.13G112300, Manes.13G121100, Manes.13G132200, Manes.14G002300,
Manes.14G004500, Manes.14G013600, Manes.14G021300, Manes.14G023500, Manes.14G043600, Manes.14G046400, Manes.14G049200, Manes.14G055600, Manes.14G073000, Manes.14G095700, Manes.14G102400, Manes.14G104700, Manes.14G106300, Manes.14G108300, Manes.14G112600, Manes.14G116700, Manes.14G124200, Manes.14G126500, Manes.14G139300, Manes.14G140100, Manes.14G141000, Manes.14G141900, Manes.14G149200, Manes.14G149300, Manes.14G149600,
Manes.14G149800, Manes.14G156500, Manes.14G166400, Manes.14G166800, Manes.15G018900, Manes.15G032500, Manes.15G036200, Manes.15G039800, Manes.15G050800, Manes.15G056200, Manes.15G114100, Manes.15G126700, Manes.15G131100, Manes.15G136800, Manes.15G154000, Manes.15G182500, Manes.16G010300, Manes.16G020400, Manes.16G027700, Manes.16G036300, Manes.16G038300, Manes.16G045000, Manes.16G049200, Manes.16G069300, Manes.16G072300,
Manes.16G115300, Manes.16G118400, Manes.16G124000, Manes.16G127100, Manes.16G133900, Manes.17G017100, Manes.17G033800, Manes.17G045800, Manes.17G047000, Manes.17G061000, Manes.17G076200, Manes.17G084400, Manes.17G090000, Manes.17G090700, Manes.17G105600, Manes.17G117200, Manes.17G122400, Manes.18G009200, Manes.18G015300, Manes.18G017500, Manes.18G034500, Manes.18G048800, Manes.18G050400, Manes.18G058400, Manes.18G073500,
Manes.18G074500, Manes.18G074700, Manes.18G091300, Manes.18G097200, Manes.18G106200, Manes.18G106400, Manes.18G106800, Manes.18G123600, Manes.18G142500, Manes.S010700, Manes.S013900, Manes.S022500, Manes.S022900, Manes.S028000, Manes.S036400, Manes.S049000, Manes.S069400, Manes.S077300, Manes.S084900, Manes.S100200

Regulon: Manes.07G132100 targets
